Organism: Utricularia gibba
Source: MapMan bin assignment (PLAZA 5.0)

Genes assigned to this bin (1):
- unitig_52.g17382

MapMan bin: Cell cycle organisation > organellar DNA replication > genome stability maintenance > DNA translocase (RecG)
Identifier: 13.5.8.2
Parent bin: Cell cycle organisation > organellar DNA replication > genome stability maintenance
